L-lysine biosynthesis via DAP pathway in Dyadobacter soli

Class: Amino-acid biosynthesis. Proteins placed by automatic annotation (unreviewed entries).

Sub-pathway: (S)-tetrahydrodipicolinate from L-aspartate
Step 1 of 4: aspartate kinase (EC 2.7.2.4). Genes: SAMN04487996_114216 (A0A1G7R1A6)
  L-aspartate + ATP = 4-phospho-L-aspartate + ADP [RHEA:23776]
Step 1 of 4: aspartate kinase (EC 2.7.2.4); homoserine dehydrogenase (EC 1.1.1.3). Genes: SAMN04487996_13512 (A0A1G8C095)
  L-aspartate + ATP = 4-phospho-L-aspartate + ADP [RHEA:23776]
  L-homoserine + NAD(+) = L-aspartate 4-semialdehyde + NADH + H(+) [RHEA:15757]
  L-homoserine + NADP(+) = L-aspartate 4-semialdehyde + NADPH + H(+) [RHEA:15761]
Step 2 of 4: aspartate-semialdehyde dehydrogenase (EC 1.2.1.11). Genes: asd (SAMN04487996_10666, A0A1G7EH50)
  L-aspartate 4-semialdehyde + phosphate + NADP(+) = 4-phospho-L-aspartate + NADPH + H(+) [RHEA:24284]
Step 3 of 4: 4-hydroxy-tetrahydrodipicolinate synthase (EC 4.3.3.7). Genes: dapA (SAMN04487996_12741, A0A1G7Z2D2)
  L-aspartate 4-semialdehyde + pyruvate = (2S,4S)-4-hydroxy-2,3,4,5-tetrahydrodipicolinate + H2O + H(+) [RHEA:34171]

Sub-pathway: DL-2,6-diaminopimelate from LL-2,6-diaminopimelate
Step 1 of 1: diaminopimelate epimerase (EC 5.1.1.7). Genes: dapF (SAMN04487996_12762, A0A1G7Z441)
  (2S,6S)-2,6-diaminopimelate = meso-2,6-diaminopimelate [RHEA:15393]

Sub-pathway: L-lysine from DL-2,6-diaminopimelate
Step 1 of 1: diaminopimelate decarboxylase (EC 4.1.1.20). Genes: lysA (SAMN04487996_104238, A0A1G7BL87)
  meso-2,6-diaminopimelate + H(+) = L-lysine + CO2 [RHEA:15101]
